16S rRNA modification in Shimwellia blattae DSM 4481 NBRC 105725

Genome GCF_000262305.1 (Gammaproteobacteria); 12 of 16 orthologous groups present.

- RsmA, 16S rRNA A1518 and A1519 N6-dimethyltransferase RsmA/KsgA/DIM1 (COG0030; EC 2.1.1.182): EBL_RS15970 (WP_002464110.1, 273 aa)
- RsmB, 16S rRNA C967 or C1407 C5-methylase, RsmB/RsmF family (COG0144; EC 2.1.1.176): EBL_RS01505 (WP_002445350.1, 429 aa), EBL_RS08390 (WP_232002153.1, 462 aa)
- RsmC, 16S rRNA G1207 or 23S rRNA G1835 methylase RsmC/RlmG (COG2813; EC 2.1.1.172;EC 2.1.1.174): EBL_RS02270 (WP_002441878.1, 378 aa), EBL_RS16360 (WP_002444062.1, 342 aa)
- RsmD, 16S rRNA G966 N2-methylase RsmD (COG0742; EC 2.1.1.171): EBL_RS00875 (WP_002440585.1, 199 aa)
- RsmE, 16S rRNA U1498 N3-methylase RsmE (COG1385; EC 2.1.1.193): EBL_RS02750 (WP_002443351.1, 243 aa)
- RsmG, 16S rRNA G527 N7-methylase RsmG (COG0357; EC 2.1.1.170): EBL_RS19240 (WP_002443656.1, 207 aa)
- RmsH, 16S rRNA C1402 N4-methylase RsmH (COG0275; EC 2.1.1.199): EBL_RS15840 (WP_002464070.1, 313 aa)
- RsmI, 16S rRNA C1402 (ribose-2'-O) methylase RsmI (COG0313; EC 2.1.1.198): EBL_RS02135 (WP_002441930.1, 287 aa)
- RimM, 16S rRNA maturation factor RimM (COG0806): EBL_RS04560 (WP_002444298.1, 182 aa)
- RsuA, 16S rRNA U516 or 23S rRNA U2605 pseudouridylate synthase RsuA (COG1187; EC 5.4.99.19): EBL_RS06390 (WP_002439843.1, 231 aa), EBL_RS07780 (WP_002443086.1, 293 aa), EBL_RS11435 (WP_002440290.1, 209 aa), EBL_RS17850 (WP_002445417.1, 298 aa)
- YbeY, 16S rRNA maturation RNase YbeY (COG0319): EBL_RS13125 (WP_002439233.1, 155 aa)
- RlmE, 16S rRNA U1369 methylase RlmE/FtsJ (COG0293): EBL_RS01935 (WP_014715747.1, 208 aa)
Not found in this genome: IMP4 (COG2136), Nop10 (COG2260), Tsr3 (COG2042), GAR1 (COG3277)
